Pathway: Biosynthesis of various antibiotics - Bacteriovorax sp. As-1
KEGG pathway bavx00998
Organism: Bacteriovorax sp. As-1
Projected from a reference pathway through KEGG orthologs, so not all of it need apply to this organism.
Only part of this genome's gene assignments is listed here.
Class: Metabolism > Biosynthesis of other secondary metabolites

Reactions
  Phosphoenolpyruvate <=> 3-Phosphonopyruvate (R00661, EC 5.4.2.9). Catalysed by phosphoenolpyruvate phosphomutase: aepX (ACN20O_05270).
